KBase model GCF_000970325.1: Valine, leucine and isoleucine biosynthesis
Organism: Methanococcoides methylutens MM1
9 reactions and 8 genes.
The model file names no subsystems; reactions are grouped by the subsystem or pathway that their identifiers have in BiGG, VMH, KEGG or MetaCyc, so a group may be only a fragment of its pathway.

1. (S)-2-Aceto-2-hydroxybutanoate:NADP+ oxidoreductase (isomerizing) (rxn03436_c0), EC 1.1.1.86, 5.4.99.3
   2-Aceto-2-hydroxybutanoate <=> (R)-3-Hydroxy-3-methyl-2-oxopentanoate  (cytosol)
   Genes: ilvC

2. (R)-2,3-Dihydroxy-3-methylpentanoate:NADP+ oxidoreductase (isomerizing) (rxn03435_c0), EC 1.1.1.86
   NADP + 2,3-Dihydroxy-3-methylvalerate <=> NADPH + H+ + (R)-3-Hydroxy-3-methyl-2-oxopentanoate  (cytosol)
   Genes: ilvC

3. L-Valine:pyruvate aminotransferase (rxn00904_c0), EC 2.6.1.66
   Pyruvate + L-Valine <=> L-Alanine + 3-Methyl-2-oxobutanoate  (cytosol)
   Genes: MCMEM_RS07320

4. acetyl-CoA:3-methyl-2-oxobutanoate C-acetyltransferase (thioester-hydrolysing, carboxymethyl-forming) (rxn00902_c0), EC 2.3.3.13, 4.1.3.12
   H2O + Acetyl-CoA + 3-Methyl-2-oxobutanoate => CoA + H+ + 2-Isopropylmalate  (cytosol)
   Genes: MCMEM_RS08520 and MCMEM_RS00180

5. 2-Isopropylmalate hydro-lyase (rxn02789_c0), EC 4.2.1.33
   2-Isopropylmalate <=> H2O + 2-Isopropylmaleate  (cytosol)
   Genes: MCMEM_RS11285 or MCMEM_RS00605 or (MCMEM_RS11285 and MCMEM_RS00605)

6. 3-Isopropylmalate hydro-lyase (rxn02811_c0), EC 4.2.1.33
   3-Isopropylmalate <=> H2O + 2-Isopropylmaleate  (cytosol)
   Genes: MCMEM_RS11285 or MCMEM_RS00605 or (MCMEM_RS11285 and MCMEM_RS00605)

7. 3-Isopropylmalate:NAD+ oxidoreductase (rxn03062_c0), EC 1.1.1.85
   NAD + 3-Isopropylmalate <=> NADH + H+ + 2-isopropyl-3-oxosuccinate  (cytosol)
   Genes: MCMEM_RS11290

8. (R)-2,3-Dihydroxy-3-methylpentanoate hydro-lyase (rxn03437_c0), EC 4.2.1.9
   2,3-Dihydroxy-3-methylvalerate => H2O + 3MOP  (cytosol)
   Genes: ilvD

9. (R)-2,3-Dihydroxy-3-methylbutanoate:NADP+ oxidoreductase (isomerizing) (rxn03068_c0), EC 1.1.1.86
   NADP + 2,3-Dihydroxy-isovalerate <=> NADPH + H+ + 2-Oxo-3-hydroxyisovalerate  (cytosol)
   Genes: ilvC

Genes: MCMEM_RS08520, MCMEM_RS00180, ilvC, MCMEM_RS07320, MCMEM_RS11285, MCMEM_RS00605, MCMEM_RS11290, ilvD